Organism: Brucella thiophenivorans. Proteins placed by automatic annotation (unreviewed entries).

Sub-pathway: (S)-dihydroorotate from bicarbonate
Step 1 of 3: carbamoyl-phosphate synthase (glutamine-hydrolyzing) (EC 6.3.5.5); glutaminase (EC 3.5.1.2). Genes: carA (CEV31_0400, A0A256G5V3)
  hydrogencarbonate + L-glutamine + 2 ATP + H2O = carbamoyl phosphate + L-glutamate + 2 ADP + phosphate + 2 H(+) [RHEA:18633]
  L-glutamine + H2O = L-glutamate + NH4(+) [RHEA:15889]
Step 1 of 3: carbamoyl-phosphate synthase (glutamine-hydrolyzing) (EC 6.3.5.5); carbamoyl-phosphate synthase (ammonia) (EC 6.3.4.16). Genes: carB (CEV31_0402, A0A256G4M6)
  hydrogencarbonate + L-glutamine + 2 ATP + H2O = carbamoyl phosphate + L-glutamate + 2 ADP + phosphate + 2 H(+) [RHEA:18633]
  hydrogencarbonate + NH4(+) + 2 ATP = carbamoyl phosphate + 2 ADP + phosphate + 2 H(+) [RHEA:18029]
Step 2 of 3: aspartate carbamoyltransferase (EC 2.1.3.2). Genes: pyrB (CEV31_3258, A0A256FKB3)
  carbamoyl phosphate + L-aspartate = N-carbamoyl-L-aspartate + phosphate + H(+) [RHEA:20013]

Sub-pathway: orotate from (S)-dihydroorotate (quinone route)
Step 1 of 1: dihydroorotate dehydrogenase (quinone) (EC 1.3.5.2). Genes: pyrD (CEV31_1571, A0A256FZ65)
  (S)-dihydroorotate + a quinone = orotate + a quinol [RHEA:30187]

Sub-pathway: UMP from orotate
Step 1 of 2: orotate phosphoribosyltransferase (EC 2.4.2.10). Genes: pyrE (CEV31_2035, A0A256FW91)
  orotidine 5'-phosphate + diphosphate = orotate + 5-phospho-alpha-D-ribose 1-diphosphate [RHEA:10380]
Step 2 of 2: orotidine-5'-phosphate decarboxylase (EC 4.1.1.23). Genes: pyrF (CEV31_1155, A0A256FY12)
  orotidine 5'-phosphate + H(+) = UMP + CO2 [RHEA:11596]

Pathway: UMP biosynthesis via de novo pathway (pyrimidine metabolism) in Brucella thiophenivorans.
